Lysine metabolism in Salmonella enterica subsp enterica serovar Agona str 01 O 05
Subsystem of AGORA2 Salmonella enterica subsp enterica serovar Agona str 01 O 05, a genome-scale metabolic model of Salmonella enterica subsp enterica serovar Agona str 01 O 05, version 2.01. It holds 22 reactions and 25 genes.

reaction | equation | compartment | EC | gene rule | PMID
2OXOADOX: 2-oxodipate:lipoamide 2-oxidoreductase(decarboxylating and acceptor-succinylating) | 2-oxoadipate(2-) + CoA + NAD+ => CO2 + glutaryl-CoA(5-) + NADH | cytosol | - | WP_000972961.1 | -
ACCOALYS2: Lysine biosynthesis AAA pathway 2/AcetylCoA to Lysine | N2-Acetyl-L-aminoadipyl-delta-phosphate + NADPH => N2-Acetyl-L-aminoadipate semialdehyde + NADP+ + phosphate | cytosol | - | WP_001289141.1 or WP_000799940.1 or SA01_RS10330 | -
CELYSOR: N2-(D-1-carboxylethyl)-L-lysine:NADP+ oxidoreductase (L-lysine-forming) | H2O + Lysopine + NADP+ <=> H+ + L-lysine + NADPH + Pyruvate | cytosol | - | WP_000412193.1 or SA01_RS16770 | -
LYSAM: Lysine 2,3-aminomutase (EC 5.4.3.2) | L-lysine <=> (3S)-3,6-Diaminohexanoate | cytosol | 5.4.3.2 | SA01_RS18465 | -
LYSDC: lysine decarboxylase | H+ + L-lysine => 1,5-Diaminopentane + CO2 | cytosol | 4.1.1.18 | (WP_001278580.1 or WP_000978690.1) or SA01_RS11695 or SA01_RS26740 | -
DAPAT: Cadaverine aminotranferase | 1,5-Diaminopentane + 2-Oxoglutarate => L-glutamate + H2O + H+ + Piperideine | cytosol | - | - | -
APTNAT: 5-aminopentanoate:2-oxoglutarate aminotransferase | 5-Aminopentanoate + 2-Oxoglutarate <=> L-glutamate + 5-Oxopentanoate | cytosol | 2.6.1.48 | - | -
SDPTA: succinyldiaminopimelate transaminase | 2-Oxoglutarate + N-Succinyl-LL-2,6-diaminoheptanedioate <=> L-glutamate + N-Succinyl-2-L-amino-6-oxoheptanedioate | cytosol | 2.6.1.17 | SA01_RS12525 | -
OXPTNDH: glutarate-semialdehyde:NAD+ oxidoreductase | H2O + NAD+ + 5-Oxopentanoate <=> Glutarate + 2 H+ + NADH | cytosol | 1.2.1.20 | - | -
GLCOAS: glutaryl-CoA synthetase | ATP + CoA + Glutarate => ADP + glutaryl-CoA(5-) + phosphate | cytosol | 6.2.1.6 | - | -
PPRDNDH: Piperideine dehydrogenase | 2 H2O + NAD+ + Piperideine => 5-Aminopentanoate + H+ + NADH | cytosol | 1.5.1 | - | -
LYSR: Lysine racemase | L-lysine <=> D-lysine | cytosol | - | SA01_RS12700 or SA01_RS24580 | -
DAHAM: D-2,6-Diaminohexanoic acid 5,6-aminomutase | D-lysine <=> 2,5-Diaminohexanoate | cytosol | - | WP_000045270.1 | -
DHDPS: dihydrodipicolinate synthase | L-Aspartate 4-semialdehyde + Pyruvate => 2,3-Dihydrodipicolinate + 2 H2O + H+ | cytosol | 4.3.3.7 | - | -
DHDPRyr: Dihydrodipicolinate reductase (NADPH), reversible | 2,3-Dihydrodipicolinate + H+ + NADPH <=> NADP+ + 2,3,4,5-Tetrahydrodipicolinate | cytosol | 1.3.1.26 | - | -
THDPS: tetrahydrodipicolinate succinylase | H2O + Succinyl-CoA + 2,3,4,5-Tetrahydrodipicolinate => CoA + N-Succinyl-2-L-amino-6-oxoheptanedioate | cytosol | 2.3.1.117 | (WP_001186676.1 or SA01_RS26845) or (SA01_RS26845 or WP_001186676.1) | -
HMR_6975: HMR 6975 | S-Adenosyl-L-methionine + Peptidyl-L-lysine => Protein N6-Methyl-L-Lysine + S-Adenosyl-L-homocysteine | cytosol | 2.1.1.43 | SA01_RS13235 | -
HMR_6976: S-Adenosyl-L-Methionine:Cytochrome-C-L-Lysine N6-Methyltransferase | Protein N6-Methyl-L-Lysine + S-Adenosyl-L-methionine => Protein N6,N6-dimethyl-L-lysine + S-Adenosyl-L-homocysteine | cytosol | 2.1.1.43 | SA01_RS13235 | -
L2A6ODs: L-2-Amino-6-oxopimelate conversion to 2,3,4,5-Tetrahydrodipicolinate (spontaneous) | L-2-Amino-6-oxopimelate => H2O + H+ + 2,3,4,5-Tetrahydrodipicolinate | cytosol | - | - | -
SDPDS: succinyl-diaminopimelate desuccinylase | H2O + N-Succinyl-LL-2,6-diaminoheptanedioate => LL-2,6-Diaminoheptanedioate + Succinate | cytosol | 3.5.1.18 | SA01_RS12075 | -
DAPE: diaminopimelate epimerase | LL-2,6-Diaminoheptanedioate <=> meso-2,6-Diaminoheptanedioate | cytosol | 5.1.1.7 | WP_001160671.1 or SA01_RS24415 | -
DAPDC: diaminopimelate decarboxylase | meso-2,6-Diaminoheptanedioate + H+ => CO2 + L-lysine | cytosol | 4.1.1.20 | WP_000056587.1 or WP_000132306.1 or SA01_RS07985 or SA01_RS12830 | -